[NiFe] hydrogenase maturation in Marinobacterium halophilum

Class: Protein modification. Proteins placed by automatic annotation (unreviewed entries).

Member. Genes: CLV44_12445 (A0A2P8ENB6)
  C-terminal L-cysteinyl-[HypE protein] + carbamoyl phosphate + ATP + H2O = C-terminal S-carboxamide-L-cysteinyl-[HypE protein] + AMP + phosphate + diphosphate + H(+) [RHEA:55636]
